# Vesicle trafficking > multi-pathway trafficking regulation > vesicle tethering > Golgin-mediated tethering > golgin (GC5/TMF)

Organism: Marchantia polymorpha
Source: MapMan bin assignment (MapMan store resource 538)

Genes assigned to this bin (1):
- mapoly0013s0180

Identifier: 22.5.2.10.6
Parent bin: Vesicle trafficking > multi-pathway trafficking regulation > vesicle tethering > Golgin-mediated tethering
